Organism: Gossypium hirsutum
Source: MapMan bin assignment (PLAZA 5.0)

Genes assigned to this bin (4):
Gohir.A07G162350, Gohir.A11G146100, Gohir.D07G168900, Gohir.D11G152300

MapMan bin: Photosynthesis > photophosphorylation > chlororespiration > NADH dehydrogenase-like (NDH) complex > electron donor-binding subcomplex E > component NdhV
Identifier: 1.1.8.1.5.4
Parent bin: Photosynthesis > photophosphorylation > chlororespiration > NADH dehydrogenase-like (NDH) complex > electron donor-binding subcomplex E
